One subsystem of Lelliottia_amnigena_S10_bc10__testmultiplegenomes_RAST_fbamodel_SEED_model (TheMEMOLab/SalmonMicrobialGenomeAtlas_SMGA), a genome-scale metabolic model of Lelliottia amnigena: 9 reactions and 11 genes.
The model file names no subsystems; reactions are grouped by the subsystem or pathway that their identifiers have in BiGG, VMH, KEGG or MetaCyc, so a group may be only a fragment of its pathway.

1. Acetyl-CoA:acetyl-CoA C-acetyltransferase, EC 2.3.1.9
   2 Acetyl-CoA -> CoA + Acetoacetyl-CoA  (cytosol_0)
   Genes: (Lelliottia_amnigena_S10_bc10__testmultiplegenomes.RAST.CDS.1813 or Lelliottia_amnigena_S10_bc10__testmultiplegenomes.RAST.CDS.1812) or (Lelliottia_amnigena_S10_bc10__testmultiplegenomes.RAST.CDS.1225 or Lelliottia_amnigena_S10_bc10__testmultiplegenomes.RAST.CDS.1226 or Lelliottia_amnigena_S10_bc10__testmultiplegenomes.RAST.CDS.2581)

2. (S)-3-Hydroxybutanoyl-CoA:NAD+ oxidoreductase, EC 1.1.1.211, 1.1.1.35
   NAD + (S)-3-Hydroxybutyryl-CoA <-> NADH + H+ + Acetoacetyl-CoA  (cytosol_0)
   Genes: (Lelliottia_amnigena_S10_bc10__testmultiplegenomes.RAST.CDS.1221 or Lelliottia_amnigena_S10_bc10__testmultiplegenomes.RAST.CDS.1223 or Lelliottia_amnigena_S10_bc10__testmultiplegenomes.RAST.CDS.2580 or Lelliottia_amnigena_S10_bc10__testmultiplegenomes.RAST.CDS.1222 or Lelliottia_amnigena_S10_bc10__testmultiplegenomes.RAST.CDS.1224) or (Lelliottia_amnigena_S10_bc10__testmultiplegenomes.RAST.CDS.1222 or Lelliottia_amnigena_S10_bc10__testmultiplegenomes.RAST.CDS.1224 or Lelliottia_amnigena_S10_bc10__testmultiplegenomes.RAST.CDS.2580 or Lelliottia_amnigena_S10_bc10__testmultiplegenomes.RAST.CDS.1221 or Lelliottia_amnigena_S10_bc10__testmultiplegenomes.RAST.CDS.1223)

3. (S)-3-Hydroxybutanoyl-CoA hydro-lyase, EC 4.2.1.-, 4.2.1.17, 4.2.1.55
   (S)-3-Hydroxybutyryl-CoA -> H2O + Crotonyl-CoA  (cytosol_0)
   Genes: Lelliottia_amnigena_S10_bc10__testmultiplegenomes.RAST.CDS.1224 or Lelliottia_amnigena_S10_bc10__testmultiplegenomes.RAST.CDS.1222 or Lelliottia_amnigena_S10_bc10__testmultiplegenomes.RAST.CDS.1221 or Lelliottia_amnigena_S10_bc10__testmultiplegenomes.RAST.CDS.2580 or Lelliottia_amnigena_S10_bc10__testmultiplegenomes.RAST.CDS.1223

4. Octanoyl-CoA:oxygen 2-oxidoreductase, EC 1.3.3.6, 1.3.99.-, 1.3.99.13
   FAD + H+ + Octanoyl-CoA <-> FADH2 + (2E)-Octenoyl-CoA  (cytosol_0)
   Genes: Lelliottia_amnigena_S10_bc10__testmultiplegenomes.RAST.CDS.3768

5. Decanoyl-CoA:(acceptor) 2,3-oxidoreductase, EC 1.3.3.6, 1.3.99.-, 1.3.99.13
   FAD + H+ + Decanoyl-CoA <-> FADH2 + (2E)-Decenoyl-CoA  (cytosol_0)
   Genes: Lelliottia_amnigena_S10_bc10__testmultiplegenomes.RAST.CDS.3768

6. Tetradecanoyl-CoA:(acceptor) 2,3-oxidoreductase, EC 1.3.3.6, 1.3.99.-, 1.3.99.13
   FAD + H+ + Myristoyl-CoA <-> FADH2 + (2E)-Tetradecenoyl-CoA  (cytosol_0)
   Genes: Lelliottia_amnigena_S10_bc10__testmultiplegenomes.RAST.CDS.3768

7. (S)-3-Hydroxybutanoyl-CoA 3-epimerase, EC 5.1.2.3
   (S)-3-Hydroxybutyryl-CoA <-> (R)-3-Hydroxybutanoyl-CoA  (cytosol_0)
   Genes: Lelliottia_amnigena_S10_bc10__testmultiplegenomes.RAST.CDS.1224 or Lelliottia_amnigena_S10_bc10__testmultiplegenomes.RAST.CDS.1222 or Lelliottia_amnigena_S10_bc10__testmultiplegenomes.RAST.CDS.1223 or Lelliottia_amnigena_S10_bc10__testmultiplegenomes.RAST.CDS.2580 or Lelliottia_amnigena_S10_bc10__testmultiplegenomes.RAST.CDS.1221

8. Palmitoyl-CoA:oxygen 2-oxidoreductase, EC 1.3.3.6, 1.3.8.9, 1.3.99.-
   FAD + H+ + Palmitoyl-CoA <-> FADH2 + (2E)-Hexadecenoyl-CoA  (cytosol_0)
   Genes: Lelliottia_amnigena_S10_bc10__testmultiplegenomes.RAST.CDS.3768

9. Hexanoyl-CoA:(acceptor) 2,3-oxidoreductase, EC 1.3.3.6, 1.3.8.1, 1.3.99.-
   FAD + H+ + Hexanoyl-CoA <-> FADH2 + (2E)-Hexenoyl-CoA  (cytosol_0)
   Genes: Lelliottia_amnigena_S10_bc10__testmultiplegenomes.RAST.CDS.3768

Subsystem: Fatty Acid Degradation